# Pyrimidine metabolism - Varroa destructor (honeybee mite)
KEGG pathway vde00240
Organism: Varroa destructor (honeybee mite) (Eukaryotes > Animals > other Arthropods > Chelicerates)
Projected from a reference pathway through KEGG orthologs, so not all of it need apply to this organism.
Class: Metabolism > Nucleotide metabolism

Pyrimidine deoxyribonucleotide biosynthesis, UDP => dTTP (module M00938, complete in this genome)
1. UDP => dUDP. dUDP + Thioredoxin disulfide + H2O <=> Thioredoxin + UDP (R02018, EC 1.17.4.1). Catalysed by ribonucleoside-diphosphate reductase subunit M1: RnrL (111252812); ribonucleoside-diphosphate reductase subunit M2: RnrS (111247123).
2. dUDP <=> dUTP. ATP + dUDP <=> ADP + dUTP (R02331, EC 2.7.4.6). Catalysed by nucleoside-diphosphate kinase: awd (111247086), nmdyn-D6 (111250797).
3. dUTP => dUMP. dUTP + H2O <=> dUMP + Diphosphate (R02100, EC 3.6.1.23). Catalysed by dUTP diphosphatase: dUTPase (111250969).
4. dUMP => dTMP. dUMP + 5,10-Methylenetetrahydrofolate <=> Dihydrofolate + dTMP (R02101, EC 2.1.1.45). Catalysed by thymidylate synthase: Ts (111247378).
5. dTMP => dTDP. ATP + dTMP <=> ADP + dTDP (R02094, EC 2.7.4.9). Catalysed by dTMP kinase: 111253771.
6. dTDP <=> dTTP. ATP + dTDP <=> ADP + dTTP (R02093, EC 2.7.4.6). Catalysed by nucleoside-diphosphate kinase: awd, nmdyn-D6.

Pyrimidine ribonucleotide biosynthesis, UMP => UDP/UTP,CDP/CTP (module M00052, complete in this genome)
1. UMP <=> UDP. ATP + UMP <=> ADP + UDP (R00158, EC 2.7.4.14). Catalysed by UMP-CMP kinase: 111243996.
2. UDP <=> UTP. ATP + UDP <=> ADP + UTP (R00156, EC 2.7.4.6). Catalysed by nucleoside-diphosphate kinase: awd, nmdyn-D6.
3. UTP => CTP. ATP + UTP + Ammonia <=> ADP + Orthophosphate + CTP (R00571, EC 6.3.4.2). Catalysed by CTP synthase: Ctps (111248867). Alternatively: ATP + UTP + L-Glutamine + H2O <=> ADP + Orthophosphate + CTP + L-Glutamate (R00573, EC 6.3.4.2). Catalysed by CTP synthase: Ctps.
4. CTP <=> CDP. ATP + CDP <=> ADP + CTP (R00570, EC 2.7.4.6). Catalysed by nucleoside-diphosphate kinase: awd, nmdyn-D6.

Pyrimidine degradation, uracil => beta-alanine, thymine => 3-aminoisobutanoate (module M00046, complete in this genome)
1. Uracil <=> 5,6-Dihydrouracil. 5,6-Dihydrouracil + NADP+ <=> Uracil + NADPH + H+ (R00978, EC 1.3.1.2). Catalysed by dihydropyrimidine dehydrogenase (NADP+): su(r) (111243771).
2. 5,6-Dihydrouracil <=> 3-Ureidopropionate. 5,6-Dihydrouracil + H2O <=> 3-Ureidopropionate (R02269, EC 3.5.2.2). Catalysed by dihydropyrimidinase: CRMP (111248721).
3. 3-Ureidopropionate => beta-Alanine. 3-Ureidopropionate + H2O <=> beta-Alanine + CO2 + Ammonia (R00905, EC 3.5.1.6). Catalysed by beta-ureidopropionase: pyd3 (111251030).
4. New starting compound: Thymine <=> (R)-5,6-Dihydrothymine. (R)-5,6-Dihydrothymine + NADP+ <=> Thymine + NADPH + H+ (R01415, EC 1.3.1.2). Catalysed by dihydropyrimidine dehydrogenase (NADP+): su(r).
5. (R)-5,6-Dihydrothymine <=> (R)-3-Ureidoisobutyrate. (R)-5,6-Dihydrothymine + H2O <=> (R)-3-Ureidoisobutyrate (R03055, EC 3.5.2.2). Catalysed by dihydropyrimidinase: CRMP.
6. (R)-3-Ureidoisobutyrate => (R)-3-Amino-2-methylpropanoate. (R)-3-Ureidoisobutyrate + H2O <=> (R)-3-Amino-2-methylpropanoate + CO2 + Ammonia (R04666, EC 3.5.1.6). Catalysed by beta-ureidopropionase: pyd3.

Deoxyribonucleotide biosynthesis, ADP/GDP/CDP/UDP => dATP/dGTP/dCTP/dUTP (module M00053, complete in this genome)
1. ADP => dADP. dADP + Thioredoxin disulfide + H2O <=> Thioredoxin + ADP (R02017, EC 1.17.4.1). Catalysed by ribonucleoside-diphosphate reductase subunit M1: RnrL; ribonucleoside-diphosphate reductase subunit M2: RnrS.
2. dADP => dATP. ATP + dADP <=> ADP + dATP (R01137, EC 2.7.4.6). Catalysed by nucleoside-diphosphate kinase: awd, nmdyn-D6.
3. New starting compound: GDP => dGDP. dGDP + Thioredoxin disulfide + H2O <=> GDP + Thioredoxin (R02019, EC 1.17.4.1). Catalysed by ribonucleoside-diphosphate reductase subunit M1: RnrL; ribonucleoside-diphosphate reductase subunit M2: RnrS.
4. dGDP => dGTP. ATP + dGDP <=> ADP + dGTP (R01857, EC 2.7.4.6). Catalysed by nucleoside-diphosphate kinase: awd, nmdyn-D6.
5. New starting compound: CDP => dCDP. dCDP + Thioredoxin disulfide + H2O <=> Thioredoxin + CDP (R02024, EC 1.17.4.1). Catalysed by ribonucleoside-diphosphate reductase subunit M1: RnrL; ribonucleoside-diphosphate reductase subunit M2: RnrS.
6. dCDP <=> dCTP. ATP + dCDP <=> ADP + dCTP (R02326, EC 2.7.4.6). Catalysed by nucleoside-diphosphate kinase: awd, nmdyn-D6.
7. New starting compound: UDP => dUDP. Reaction R02018 (RnrL, RnrS), as in step 1 of module M00938.
8. dUDP <=> dUTP. Reaction R02331 (awd, nmdyn-D6), as in step 2 of module M00938.

De novo pyrimidine biosynthesis, glutamine (+ PRPP) => UMP (module M00051, partly present)
1. L-Glutamine => Carbamoyl phosphate. 2 ATP + L-Glutamine + HCO3- + H2O <=> 2 ADP + Orthophosphate + L-Glutamate + Carbamoyl phosphate (R00575, EC 6.3.5.5). Catalysed by carbamoyl-phosphate synthase / aspartate carbamoyltransferase / dihydroorotase: r (111253013).
2. Carbamoyl phosphate => N-Carbamoyl-L-aspartate. Carbamoyl phosphate + L-Aspartate <=> Orthophosphate + N-Carbamoyl-L-aspartate (R01397, EC 2.1.3.2). Catalysed by carbamoyl-phosphate synthase / aspartate carbamoyltransferase / dihydroorotase: r.
3. N-Carbamoyl-L-aspartate <=> (S)-Dihydroorotate. (S)-Dihydroorotate + H2O <=> N-Carbamoyl-L-aspartate (R01993, EC 3.5.2.3). Catalysed by carbamoyl-phosphate synthase / aspartate carbamoyltransferase / dihydroorotase: r.
4. (S)-Dihydroorotate <=> Orotate. (S)-Dihydroorotate + Quinone <=> Orotate + Hydroquinone (R01868, EC 1.3.5.2). Catalysed by dihydroorotate dehydrogenase: Dhod (111245105).
5. Orotate + 5-Phospho-alpha-D-ribose 1-diphosphate <=> Orotidine 5'-phosphate. Orotidine 5'-phosphate + Diphosphate <=> Orotate + 5-Phospho-alpha-D-ribose 1-diphosphate (R01870, EC 2.4.2.10). Catalysed by uridine monophosphate synthetase: r-l (111243689).
6. Orotidine 5'-phosphate => UMP. Orotidine 5'-phosphate <=> UMP + CO2 (R00965, EC 4.1.1.23). Catalysed by uridine monophosphate synthetase: r-l.

Further reactions
- UMP => Uridine. UMP + H2O <=> Uridine + Orthophosphate (R00963, EC 3.1.3.5). Catalysed by 5'-nucleotidase: 111244180, Nt5b (111250860); 5'-nucleotidase: 111244297.
- Uridine => UMP. ATP + Uridine <=> ADP + UMP (R00964, EC 2.7.1.48). Catalysed by uridine kinase: l(2)k01209 (111243837), Uck (111253452).
- Uracil <=> Pseudouridine 5'-phosphate. Uracil + D-Ribose 5-phosphate <=> Pseudouridine 5'-phosphate + H2O (R01055, EC 4.2.1.70). Catalysed by pseudouridylate synthase / pseudouridine kinase: 111248590.
- Uridine => UMP. UTP + Uridine <=> UDP + UMP (R00967). Catalysed by uridine kinase: l(2)k01209, Uck.
- Uridine => UMP. GTP + Uridine <=> GDP + UMP (R00968, EC 2.7.1.48). Catalysed by uridine kinase: l(2)k01209, Uck.
- Uridine => UMP. ITP + Uridine <=> IDP + UMP (R00970). Catalysed by uridine kinase: l(2)k01209, Uck.
- Uridine <=> Uracil. Uridine + Orthophosphate <=> Uracil + alpha-D-Ribose 1-phosphate (R01876, EC 2.4.2.3). Catalysed by uridine phosphorylase: 111250027, 111250478.
- Uridine => UMP. dGTP + Uridine <=> dGDP + UMP (R01880). Catalysed by uridine kinase: l(2)k01209, Uck.
- Uridine => UMP. dTTP + Uridine <=> dTDP + UMP (R02097). Catalysed by uridine kinase: l(2)k01209, Uck.
- Uridine => UMP. dCTP + Uridine <=> dCDP + UMP (R02327). Catalysed by uridine kinase: l(2)k01209, Uck.
- Uridine => UMP. dUTP + Uridine <=> dUDP + UMP (R02332). Catalysed by uridine kinase: l(2)k01209, Uck.
- UDP => UMP. UDP + H2O <=> UMP + Orthophosphate (R00155, EC 3.6.1.5, 3.6.1.6). Catalysed by apyrase: 111251791; ectonucleoside triphosphate diphosphohydrolase 5/6: 111246290, 111247973; soluble calcium-activated nucleotidase 1: 111245407.
- dUMP => dUDP. ATP + dUMP <=> ADP + dUDP (R02098, EC 2.7.4.9). Catalysed by dTMP kinase: 111253771.
- dUMP => Deoxyuridine. dUMP + H2O <=> Deoxyuridine + Orthophosphate (R02102, EC 3.1.3.5). Catalysed by 5'-nucleotidase: 111244180, Nt5b; 5'-nucleotidase: 111244297.
- Deoxyuridine => dUMP. ATP + Deoxyuridine <=> ADP + dUMP (R02099, EC 2.7.1.145, 2.7.1.21). Catalysed by thymidine kinase: 111243261; deoxynucleoside kinase: 111253427, 111249878.
- Deoxyuridine <=> Uracil. Deoxyuridine + Orthophosphate <=> Uracil + 2-Deoxy-D-ribose 1-phosphate (R02484, EC 2.4.2.3). Catalysed by uridine phosphorylase: 111250027, 111250478.
- dTMP => Thymidine. dTMP + H2O <=> Thymidine + Orthophosphate (R01569, EC 3.1.3.5). Catalysed by 5'-nucleotidase: 111244180, Nt5b; 5'-nucleotidase: 111244297.
- Thymidine => dTMP. ATP + Thymidine <=> ADP + dTMP (R01567, EC 2.7.1.145, 2.7.1.21). Catalysed by thymidine kinase: 111243261; deoxynucleoside kinase: 111253427, 111249878.
- dTDP => dTMP. dTDP + H2O <=> dTMP + Orthophosphate (R02092, EC 3.6.1.5). Catalysed by apyrase: 111251791.
- dTTP => dTDP. dTTP + H2O <=> dTDP + Orthophosphate (R02095, EC 3.6.1.5). Catalysed by apyrase: 111251791.
- UTP => UDP. UTP + H2O <=> UDP + Orthophosphate (R00159, EC 3.6.1.5). Catalysed by apyrase: 111251791.
- Cytidine => CMP. ATP + Cytidine <=> ADP + CMP (R00513, EC 2.7.1.48). Catalysed by uridine kinase: l(2)k01209, Uck.
- CMP => Cytidine. CMP + H2O <=> Cytidine + Orthophosphate (R00511, EC 3.1.3.5, 3.1.3.91). Catalysed by 5'-nucleotidase: 111244180, Nt5b; 5'-nucleotidase: 111244297; 7-methylguanosine nucleotidase: 111249010, 111249650.
- Cytidine => CMP. UTP + Cytidine <=> UDP + CMP (R00516). Catalysed by uridine kinase: l(2)k01209, Uck.
- CMP <=> CDP. ATP + CMP <=> ADP + CDP (R00512, EC 2.7.4.14). Catalysed by UMP-CMP kinase: 111243996.
- CDP => CMP. CDP + H2O <=> CMP + Orthophosphate (R00514, EC 3.6.1.5). Catalysed by apyrase: 111251791.
- dCTP => dCMP. dCTP + H2O <=> dCMP + Diphosphate (R01668, EC 3.6.1.12). Catalysed by dCTP diphosphatase: 111246886.
- dCMP => dUMP. dCMP + H2O <=> dUMP + Ammonia (R01663, EC 3.5.4.12). Catalysed by dCMP deaminase: 111245654.
- dCMP => Deoxycytidine. dCMP + H2O <=> Deoxycytidine + Orthophosphate (R01664, EC 3.1.3.5). Catalysed by 5'-nucleotidase: 111244180, Nt5b; 5'-nucleotidase: 111244297.
- Deoxycytidine => dCMP. ATP + Deoxycytidine <=> ADP + dCMP (R01666, EC 2.7.1.145). Catalysed by deoxynucleoside kinase: 111253427, 111249878.
- dCMP <=> dCDP. ATP + dCMP <=> ADP + dCDP (R01665, EC 2.7.4.14). Catalysed by UMP-CMP kinase: 111243996.
- 2'-Deoxy-5-hydroxymethylcytidine-5'-diphosphate => 2'-Deoxy-5-hydroxymethylcytidine-5'-triphosphate. 2'-Deoxy-5-hydroxymethylcytidine-5'-diphosphate + ATP <=> 2'-Deoxy-5-hydroxymethylcytidine-5'-triphosphate + ADP (R00139, EC 2.7.4.6). Catalysed by nucleoside-diphosphate kinase: awd, nmdyn-D6.
- Deoxycytidine => Deoxyuridine. Deoxycytidine + H2O <=> Deoxyuridine + Ammonia (R02485, EC 3.5.4.5). Catalysed by cytidine deaminase: 111251207.
- Cytidine => CMP. GTP + Cytidine <=> GDP + CMP (R00517, EC 2.7.1.48). Catalysed by uridine kinase: l(2)k01209, Uck.
- Cytidine => CMP. dATP + Cytidine <=> dADP + CMP (R01548). Catalysed by uridine kinase: l(2)k01209, Uck.
- Cytidine => Uridine. Cytidine + H2O <=> Uridine + Ammonia (R01878, EC 3.5.4.5). Catalysed by cytidine deaminase: 111251207.
- Cytidine => CMP. dGTP + Cytidine <=> dGDP + CMP (R02091). Catalysed by uridine kinase: l(2)k01209, Uck.
- Cytidine => CMP. dCTP + Cytidine <=> dCDP + CMP (R02371). Catalysed by uridine kinase: l(2)k01209, Uck.
- Cytidine => CMP. dUTP + Cytidine <=> dUDP + CMP (R02372). Catalysed by uridine kinase: l(2)k01209, Uck.
- CTP => CDP. CTP + H2O <=> CDP + Orthophosphate (R00569, EC 3.6.1.5). Catalysed by apyrase: 111251791.
- Pseudouridine => Pseudouridine 5'-phosphate. ATP + Pseudouridine <=> ADP + Pseudouridine 5'-phosphate (R03315, EC 2.7.1.83). Catalysed by pseudouridylate synthase / pseudouridine kinase: 111248590.

Compounds on the reference map, across all species
UDP; DNA; RNA; CMP; CTP; L-Glutamine; UTP; Urea; beta-Alanine; UMP; Uracil; CDP; 5-Phospho-alpha-D-ribose 1-diphosphate; Carbamoyl phosphate; Thymine; Thymidine; 3-Oxopropanoate; dCMP; Orotate; Uridine; (S)-Dihydroorotate; dTDP; dTMP; dUMP; Cytosine; Malonate; 5,6-Dihydrouracil; N-Carbamoyl-L-aspartate; dCTP; dTTP; dUTP; Cytidine; Deoxyuridine; 2-Deoxy-D-ribose 1-phosphate; dCDP; Barbiturate; Deoxycytidine; 3',5'-Cyclic CMP; 3-Hydroxypropanoate; Orotidine 5'-phosphate; Pseudouridine 5'-phosphate; (R)-3-Amino-2-methylpropanoate; dUDP; 3'-UMP; Carbamate; Pseudouridine; Methylmalonate; 2',3'-Cyclic CMP; 2',3'-Cyclic UMP; 5-Methylcytosine; 3-Ureidopropionate; 5-Hydroxymethyldeoxycytidylate; 5-Methylbarbiturate; 3'-CMP; P1,P4-Bis(5'-uridyl) tetraphosphate; 2'-Deoxy-5-hydroxymethylcytidine-5'-diphosphate; 2'-Deoxy-5-hydroxymethylcytidine-5'-triphosphate; 3-Oxo-3-ureidopropanoate; (Z)-3-Ureidoacrylate peracid; (Z)-3-Peroxyaminoacrylate; Aminoacrylate; Ureidoacrylate; 3-Oxo-3-ureidoisobutyrate; (R)-5,6-Dihydrothymine; (R)-3-Ureidoisobutyrate; 3',5'-Cyclic UMP

Modules complete in this genome
- Pyrimidine degradation, uracil => beta-alanine, thymine => 3-aminoisobutanoate (M00046)
- Pyrimidine ribonucleotide biosynthesis, UMP => UDP/UTP,CDP/CTP (M00052)
- Deoxyribonucleotide biosynthesis, ADP/GDP/CDP/UDP => dATP/dGTP/dCTP/dUTP (M00053)
- Pyrimidine deoxyribonucleotide biosynthesis, UDP => dTTP (M00938)

Related pathways
- Pentose phosphate pathway; Arginine biosynthesis; Alanine, aspartate and glutamate metabolism; Valine, leucine and isoleucine degradation; beta-Alanine metabolism
